Fatty acid biosynthesis in Ottowia oryzae

Class: Lipid metabolism. Proteins placed by automatic annotation (unreviewed entries).

Member: enoyl-[acyl-carrier-protein] reductase (NADH) (EC 1.3.1.9). Genes: C6570_12240 (A0A2S0MG97)
  a 2,3-saturated acyl-[ACP] + NAD(+) = a (2E)-enoyl-[ACP] + NADH + H(+) [RHEA:10240]
Member: beta-ketoacyl-[acyl-carrier-protein] synthase III (EC 2.3.1.180). Genes: fabH (C6570_13360, A0A2S0MGU6)
  malonyl-[ACP] + acetyl-CoA + H(+) = 3-oxobutanoyl-[ACP] + CO2 + CoA [RHEA:12080]
Member: 3-hydroxyacyl-[acyl-carrier-protein] dehydratase (EC 4.2.1.59). Genes: C6570_04195 (A0A2S0MCC4)
  a (3R)-hydroxyacyl-[ACP] = a (2E)-enoyl-[ACP] + H2O [RHEA:13097]
Member: 3-oxoacyl-[acyl-carrier-protein] reductase (EC 1.1.1.100). Genes: fabG (C6570_13350, A0A2S0MGZ9)
  a (3R)-hydroxyacyl-[ACP] + NADP(+) = a 3-oxoacyl-[ACP] + NADPH + H(+) [RHEA:17397]
Member: beta-ketoacyl-[acyl-carrier-protein] synthase I (EC 2.3.1.41); beta-ketoacyl-[acyl-carrier-protein] synthase II (EC 2.3.1.179). Genes: fabF (C6570_13340, A0A2S0MGT2)
  a fatty acyl-[ACP] + malonyl-[ACP] + H(+) = a 3-oxoacyl-[ACP] + holo-[ACP] + CO2 [RHEA:22836]
  (9Z)-hexadecenoyl-[ACP] + malonyl-[ACP] + H(+) = 3-oxo-(11Z)-octadecenoyl-[ACP] + holo-[ACP] + CO2 [RHEA:55040]
Other members. Genes: C6570_06710 (A0A2S0MDK6), acpP (C6570_13345, A0A2S0MGT4)
